# Protein modification > cysteine disulfide formation > apoplast > atypical quiescin sulfhydryl oxidase (QSOX)

Organism: Daucus carota
Source: MapMan bin assignment (PLAZA 5.0)

Genes assigned to this bin (2):
- DCAR_007279
- DCAR_030206

Identifier: 18.12.4.1
Parent bin: Protein modification > cysteine disulfide formation > apoplast
